Organism: Streptococcus canis. Proteins placed by automatic annotation (unreviewed entries).

Sub-pathway: S-methyl-5-thio-alpha-D-ribose 1-phosphate from S-methyl-5'-thioadenosine (hydrolase route)
Step 1 of 2: adenosylhomocysteine nucleosidase (EC 3.2.2.9). Genes: mtnN (FMV2238Y02_07540, A0A3P5XNH5)
  5'-deoxyadenosine + H2O = 5-deoxy-D-ribose + adenine [RHEA:29859]

Pathway: L-methionine biosynthesis via salvage pathway (amino-acid biosynthesis) in Streptococcus canis.
